Organism: Drosophila melanogaster

Inferred computationally, by protein orthology, from the curated human pathway; names of forms and residue numbers follow that pathway's proteins.

Steps in order, forming a cycle whose starting point here is arbitrary:

Step 1. PC is exchanged with PI by PITPNB
PC:PITPNB + PI -> PI:PITPNB + PC
Location: endoplasmic reticulum membrane
Catalyst: PC:PITPNB, phosphatidylcholine transfer activity (active unit: vib)
Where:
  PC:PITPNB = complex of PC, vib
  PC = 1,2-diacyl-sn-glycero-3-phosphocholine
  PI = 1-phosphatidyl-1D-myo-inositol(1-)
  PI:PITPNB = complex of vib, PI
References, PMID: 11980708, 20332109, 16274224, 14962392, 18636990, 11104777
Follows, from another pathway: CDP-DAG is converted to PI by CDIPT; 1-acyl LPI is acylated to PI by MBOAT7; 2-acyl LPI is acylated to PI by MBOAT7; PI4P is dephosphorylated to PI by SACM1L at the ER membrane
Next: step 2
Leads on, in another pathway, to: PC is hydrolyzed to PA and choline by PLD1/2; PC is converted to PS by PTDSS1; PC is hydrolyzed to 1-acyl LPC by PLA2[5]

Step 2. PI:PITPNB is transported from the ER membrane to the Golgi membrane
PI:PITPNB [endoplasmic reticulum membrane] -> PI:PITPNB [Golgi membrane]
Catalyst: PI:PITPNB [endoplasmic reticulum membrane], phosphatidylinositol transfer activity (active unit: vib)
References, PMID: 20332109, 18636990, 11104777
Next: step 3

Step 3. PI is exchanged with PC by PITPNB
PC + PI:PITPNB -> PI + PC:PITPNB
Location: Golgi membrane
Catalyst: PI:PITPNB, phosphatidylcholine transfer activity (active unit: vib)
References, PMID: 11980708, 20332109, 16274224, 14962392, 18636990, 11104777
Follows, from another pathway: CDP-Cho and DAG are converted to PC by CHPT1 at the Golgi membrane
Next: step 4
Leads on, in another pathway, to: PI is phosphorylated to PI3P by PIK3C2A/3 at the Golgi membrane; PI is phosphorylated to PI4P by PI4KB at the Golgi membrane; PI is phosphorylated to PI4P by PI4KA/2A/2B at the Golgi membrane

Step 4. PC:PITPNB is transported from the Golgi membrane to the ER membrane
PC:PITPNB [Golgi membrane] -> PC:PITPNB [endoplasmic reticulum membrane]
Catalyst: PC:PITPNB [Golgi membrane], phosphatidylcholine transfer activity (active unit: vib)
References, PMID: 20332109, 18636990, 11104777
Next: step 1

Genes (1): vib

Pathway: PI and PC transport between ER and Golgi membranes
Reactome R-DME-1483196; GO: phospholipid transport (GO:0015914)

Parent pathway: Glycerophospholipid biosynthesis; PI Metabolism

References, PMID: 20332109, 16854452, 21915936, 18636990